Regulon: LPERR03G31640 targets
Species: Leersia perrieri
Database: PlantRegMap
Method: promoter scan with the factor's binding motif, no further support

Genes with the motif in their promoter (178):
LPERR08G05950, LPERR07G19320, LPERR11G18070, LPERR09G02010, LPERR03G19780, LPERR06G23780, LPERR12G14540, LPERR05G03640, LPERR09G14930, LPERR07G04540, LPERR05G16240, LPERR04G24790, LPERR10G03260, LPERR08G04160, LPERR07G15040, LPERR06G16210, LPERR02G00480, LPERR03G31410, LPERR11G12440, LPERR07G00370, LPERR03G30200, LPERR04G07410, LPERR02G24330, LPERR07G09560, LPERR01G26400,
LPERR03G29050, LPERR04G02780, LPERR05G12250, LPERR01G23870, LPERR02G30210, LPERR07G12770, LPERR05G08860, LPERR07G18660, LPERR06G16500, LPERR01G30260, LPERR07G19980, LPERR12G04740, LPERR03G10870, LPERR01G26000, LPERR11G07790, LPERR01G02970, LPERR09G01200, LPERR02G32000, LPERR01G29690, LPERR11G18500, LPERR04G17510, LPERR11G16730, LPERR02G31950, LPERR06G09100, LPERR04G03860,
LPERR11G04290, LPERR04G19350, LPERR09G06340, LPERR01G10420, LPERR08G04000, LPERR06G22260, LPERR04G11160, LPERR01G33910, LPERR04G08180, LPERR02G20810, LPERR12G16810, LPERR10G11150, LPERR11G17450, EPlLPEG00000000008, LPERR12G02660, LPERR01G07300, LPERR12G10250, LPERR10G00570, LPERR02G17180, LPERR06G11640, LPERR01G32970, EPlLPEG00000000121, LPERR07G07520, LPERR02G05330, LPERR09G06540,
LPERR06G22220, LPERR11G02470, LPERR08G05590, LPERR03G13480, LPERR02G18610, LPERR05G09830, LPERR05G02480, LPERR02G26660, LPERR03G19260, LPERR10G02240, LPERR07G06520, LPERR11G08720, LPERR02G14900, LPERR03G25590, LPERR10G09840, LPERR12G05830, LPERR03G16580, LPERR05G02490, EPlLPEG00000001682, LPERR06G05970, LPERR02G10090, LPERR01G12950, LPERR01G17960, LPERR02G30280, LPERR01G05940,
LPERR06G22250, LPERR03G06980, LPERR07G09410, LPERR11G05620, LPERR09G13470, LPERR03G05260, LPERR02G12710, LPERR02G15960, LPERR10G03270, LPERR07G10790, LPERR02G13860, LPERR04G15090, LPERR04G25970, LPERR06G09210, LPERR12G00510, LPERR04G11600, LPERR03G29390, LPERR03G29300, LPERR11G13590, LPERR05G07340, LPERR03G29460, LPERR12G15400, LPERR10G05360, LPERR01G13770, LPERR06G00390,
LPERR02G24910, LPERR05G18800, LPERR09G14210, LPERR01G11310, LPERR11G14320, LPERR04G01700, LPERR07G13080, LPERR08G09770, LPERR02G14040, LPERR06G20580, LPERR09G14200, LPERR01G07480, LPERR01G08000, LPERR06G20080, LPERR07G05720, LPERR10G01010, LPERR12G04110, LPERR02G02770, LPERR11G20080, LPERR01G02750, LPERR12G02590, LPERR02G05120, LPERR08G06450, LPERR01G05380, LPERR04G20220,
LPERR02G16390, LPERR02G06270, LPERR01G10660, LPERR04G20440, LPERR01G18330, LPERR07G14830, LPERR10G04740, LPERR04G13850, LPERR11G07060, LPERR01G11470, LPERR10G12940, LPERR07G18940, LPERR02G24460, LPERR08G18940, LPERR01G03930, LPERR06G03740, LPERR07G01200, LPERR01G09640, LPERR05G17990, LPERR12G14500, LPERR03G04080, LPERR04G15620, LPERR11G04300, LPERR01G07490, LPERR03G28690,
LPERR04G12520, LPERR11G04910, LPERR08G13580
